Phospholipid metabolism in Kouleothrix aurantiaca

Class: Lipid metabolism. Proteins placed by automatic annotation (unreviewed entries).

Member: acyl phosphate:glycerol-3-phosphate acyltransferase (EC 2.3.1.275). Genes: plsY (SE17_18920, A0A0N8PS63), plsY (SE17_14325, A0A0P9F7T8)
  an acyl phosphate + sn-glycerol 3-phosphate = a 1-acyl-sn-glycero-3-phosphate + phosphate [RHEA:34075]
